EMBL GEMs Colwellia aestuarii KCTC 12480: Glyoxylate Metabolism
Organism: Colwellia aestuarii KCTC 12480
3 reactions and 1 gene.
The model file names no subsystems; reactions are grouped by the subsystem or pathway that their identifiers have in BiGG, VMH, KEGG or MetaCyc, so a group may be only a fragment of its pathway.

reaction | equation | compartment | EC | gene rule | PMID
GLYCLTDx: Glycolate dehydrogenase (NAD) | Glyoxylate + H+ + NADH → Glycolate + NAD+ | cytosol | 1.1.1.79 | WP_077286870.1 | -
GLYCLTDy: Glycolate dehydrogenase (NADP) | Glyoxylate + H+ + NADPH → Glycolate + NADP+ | cytosol | 1.1.1.79 | WP_077286870.1 | -
OXACOAL | ATP + CoA + Oxalate → AMP + Oxalyl-CoA + Diphosphate | cytosol | 6.2.1.8 | - | -